Biosynthesis of antibiotics in Saccharomyces eubayanus (part 2 of 2)
Subsystem of Saccharomyces_eubayanus (Yeast-Species-GEMs, models), a genome-scale metabolic model of Saccharomyces eubayanus. It holds 275 reactions and 199 genes.

138. cis-aconitate(3-) to isocitrate, EC 4.2.1.3
   cis-aconitate + H2O <-> isocitrate  (mitochondrion)
   Genes: A0A0L8REX6_SACEU or A0A0L8RGC2_SACEU
   KEGG R01900; MetaNetX MNXR95387

139. isocitrate dehydrogenase (NAD+), EC 1.1.1.41
   isocitrate + NAD -> 2-oxoglutarate + CO2 + NADH  (mitochondrion)
   Genes: A0A0L8RCD1_SACEU and A0A0L8RB32_SACEU
   KEGG R00709; MetaNetX MNXR100782

140. oxoglutarate dehydrogenase (lipoamide), EC 1.2.4.2, 1.8.1.4, 2.3.1.61
   2-oxoglutarate + H+ + lipoamide -> CO2 + S(8)-succinyldihydrolipoamide  (mitochondrion)
   Genes: A0A0L8RN57_SACEU and A0A0L8RKX5_SACEU and A0A0L8RH29_SACEU
   MetaNetX MNXR95657

141. oxoglutarate dehydrogenase (dihydrolipoamide S-succinyltransferase), EC 1.2.4.2, 1.8.1.4, 2.3.1.61
   CoA + S(8)-succinyldihydrolipoamide -> dihydrolipoamide + succinyl-CoA  (mitochondrion)
   Genes: A0A0L8RN57_SACEU and A0A0L8RKX5_SACEU and A0A0L8RH29_SACEU
   MetaNetX MNXR95656

142. glycine-cleavage complex (lipoamide), EC 1.2.4.2, 1.4.4.2, 1.8.1.4, 2.1.2.10, 2.3.1.61
   dihydrolipoamide + NAD -> H+ + lipoamide + NADH  (mitochondrion)
   Genes: (A0A0L8RPE1_SACEU and A0A0L8RNY4_SACEU and A0A0L8RKX5_SACEU and A0A0L8RDK2_SACEU) or (A0A0L8RN57_SACEU and A0A0L8RKX5_SACEU and A0A0L8RH29_SACEU)
   KEGG R01698; MetaNetX MNXR100066

143. glycine-cleavage complex (lipoamide), EC 1.4.4.2, 1.8.1.4, 2.1.2.10
   H+ + L-glycine + lipoamide -> CO2 + S(8)-aminomethyldihydrolipoamide  (mitochondrion)
   Genes: A0A0L8RPE1_SACEU and A0A0L8RNY4_SACEU and A0A0L8RKX5_SACEU and A0A0L8RDK2_SACEU
   MetaNetX MNXR100065

144. glycine-cleavage system (lipoamide), EC 1.4.4.2, 1.8.1.4, 2.1.2.10
   S(8)-aminomethyldihydrolipoamide + THF -> 5,10-methylenetetrahydrofolate + ammonium + dihydrolipoamide  (mitochondrion)
   Genes: A0A0L8RPE1_SACEU and A0A0L8RNY4_SACEU and A0A0L8RKX5_SACEU and A0A0L8RDK2_SACEU

145. glycine hydroxymethyltransferase, EC 2.1.2.1
   L-serine + THF <-> 5,10-methylenetetrahydrofolate + H2O + L-glycine  (mitochondrion)
   Genes: A0A0L8REY7_SACEU or A0A0L8RM77_SACEU
   KEGG R00945; MetaNetX MNXR100142

146. glycine cleavage system, EC 1.4.4.2, 1.8.1.4, 2.1.2.10
   L-glycine + NAD + THF -> 5,10-methylenetetrahydrofolate + ammonium + CO2 + NADH  (mitochondrion)
   Genes: A0A0L8RPE1_SACEU and A0A0L8RNY4_SACEU and A0A0L8RKX5_SACEU and A0A0L8RDK2_SACEU

147. glycine-cleavage complex (lipoylprotein), EC 1.4.4.2, 1.8.1.4, 2.1.2.10
   H+ + L-glycine + lipoylprotein -> CO2 + S(8)-aminomethyldihydrolipoylprotein  (mitochondrion)
   Genes: A0A0L8RPE1_SACEU and A0A0L8RNY4_SACEU and A0A0L8RKX5_SACEU and A0A0L8RDK2_SACEU
   KEGG R03425; MetaNetX MNXR100067

148. glycine-cleavage complex (lipoylprotein), EC 1.4.4.2, 1.8.1.4, 2.1.2.10
   S(8)-aminomethyldihydrolipoylprotein + THF -> 5,10-methylenetetrahydrofolate + ammonium + dihydrolipoylprotein  (mitochondrion)
   Genes: A0A0L8RPE1_SACEU and A0A0L8RNY4_SACEU and A0A0L8RKX5_SACEU and A0A0L8RDK2_SACEU

149. glycine-cleavage complex (lipoylprotein), EC 1.4.4.2, 1.8.1.4, 2.1.2.10
   dihydrolipoylprotein + NAD -> H+ + lipoylprotein + NADH  (mitochondrion)
   Genes: A0A0L8RPE1_SACEU and A0A0L8RNY4_SACEU and A0A0L8RKX5_SACEU and A0A0L8RDK2_SACEU
   KEGG R03815; MetaNetX MNXR100069

150. succinate-CoA ligase (ADP-forming), EC 6.2.1.5
   ADP + phosphate + succinyl-CoA -> ATP + CoA + succinate  (mitochondrion)
   Genes: A0A0L8RJX1_SACEU and A0A0L8RB35_SACEU
   KEGG R00405; MetaNetX MNXR104635

151. succinate dehydrogenase (ubiquinone-6), EC 1.3.5.1
   succinate + ubiquinone-6 <-> fumarate + ubiquinol-6  (mitochondrion)
   Genes: (A0A0L8RNK5_SACEU and A0A0L8RGK6_SACEU and A0A0L8RDD6_SACEU and A0A0L8RE24_SACEU) or (A0A0L8RNK5_SACEU and A0A0L8RGK6_SACEU and A0A0L8RFI9_SACEU and A0A0L8RE24_SACEU) or (A0A0L8RNK5_SACEU and A0A0L8RGK6_SACEU and A0A0L8RDD6_SACEU and A0A0L8RE24_SACEU) or (A0A0L8RNK5_SACEU and A0A0L8RGK6_SACEU and A0A0L8RFI9_SACEU and A0A0L8RE24_SACEU) or (A0A0L8REJ8_SACEU and A0A0L8RGK6_SACEU and A0A0L8RDD6_SACEU and A0A0L8RE24_SACEU) or (A0A0L8REJ8_SACEU and A0A0L8RGK6_SACEU and A0A0L8RFI9_SACEU and A0A0L8RE24_SACEU) or (A0A0L8REJ8_SACEU and A0A0L8RGK6_SACEU and A0A0L8RDD6_SACEU and A0A0L8RE24_SACEU) or (A0A0L8REJ8_SACEU and A0A0L8RGK6_SACEU and A0A0L8RFI9_SACEU and A0A0L8RE24_SACEU)
   MetaNetX MNXR104627

152. fumarase, EC 4.2.1.2
   fumarate + H2O <-> (S)-malate  (mitochondrion)
   Genes: A0A0L8R9F5_SACEU
   KEGG R01082; MetaNetX MNXR99705

153. malate dehydrogenase, EC 1.1.1.37
   (S)-malate + NAD <-> H+ + NADH + oxaloacetate  (mitochondrion)
   Genes: A0A0L8RFN6_SACEU
   KEGG R00342; MetaNetX MNXR101439

154. 2-methylcitrate synthase, EC 2.3.3.1
   H2O + oxaloacetate + propionyl-CoA -> 2-methylcitrate + CoA + H+  (mitochondrion)
   Genes: A0A0L8RAV3_SACEU
   KEGG R00931; MetaNetX MNXR101417

155. valine transaminase, mitochondiral, EC 2.6.1.42
   2-oxoglutarate + L-valine <-> 3-methyl-2-oxobutanoate + L-glutamate  (mitochondrion)
   Genes: A0A0L8RIJ8_SACEU or A0A0L8RHA7_SACEU
   KEGG R01214; MetaNetX MNXR96230

156. ornithine transacetylase, EC 2.3.1.1, 2.3.1.35
   L-glutamate + N(2)-acetyl-L-ornithine -> N-acetyl-L-glutamate + ornithine  (mitochondrion)
   Genes: A0A0L8RD81_SACEU
   MetaNetX MNXR102221

157. homocitrate synthase, EC 2.3.3.14
   2-oxoglutarate + acetyl-CoA + H2O -> CoA + H+ + homocitrate  (mitochondrion)
   Genes: A0A0L8RL97_SACEU or A0A0L8RM32_SACEU
   MetaNetX MNXR106445

158. 2-methylcitrate dehydratase, EC 4.2.1.36
   homocitrate <-> but-1-ene-1,2,4-tricarboxylic acid + H2O  (mitochondrion)
   Genes: A0A0L8RP21_SACEU
   KEGG R03444; MetaNetX MNXR108174

159. homoacontinate hydratase, EC 4.2.1.36
   but-1-ene-1,2,4-tricarboxylic acid + H2O <-> homoisocitrate  (mitochondrion)
   Genes: A0A0L8REX6_SACEU or A0A0L8RP21_SACEU or A0A0L8RGC2_SACEU
   KEGG R04371; MetaNetX MNXR100552

160. homoisocitrate dehydrogenase, EC 1.1.1.87
   homoisocitrate + NAD -> 2-oxoadipic acid + CO2 + H+ + NADH  (mitochondrion)
   Genes: A0A0L8RH84_SACEU
   MetaNetX MNXR107239

161. isocitrate dehydrogenase, EC 1.1.1.42
   isocitrate + NADP(+) -> 2-oxoglutarate + CO2 + NADPH  (mitochondrion)
   Genes: A0A0L8RER2_SACEU or A0A0L8RD82_SACEU or A0A0L8RMC1_SACEU
   KEGG R00267; MetaNetX MNXR100781

162. aldehyde dehydrogenase (indole-3-acetaldehyde, NADP), EC 1.2.1.5
   H2O + indol-3-ylacetaldehyde + NADP(+) -> 2 H+ + indole-3-acetate + NADPH  (mitochondrion)
   Genes: A0A0L8R9Z8_SACEU or A0A0L8RBL6_SACEU or A0A0L8RKK9_SACEU
   MetaNetX MNXR95746

163. 5'-phosphoribosylformyl glycinamidine synthetase, EC 6.3.5.3
   5'-phosphoribosyl-N-formylglycineamide + ATP + H2O + L-glutamine -> 5'-phosphoribosyl-N-formylglycineamidine + ADP + H+ + L-glutamate + phosphate  (cytoplasm)
   Genes: A0A0L8RK66_SACEU
   KEGG R04463; MetaNetX MNXR108904

164. phopshoribosylaminoimidazole synthetase, EC 6.3.3.1, 6.3.4.13
   5'-phosphoribosyl-N-formylglycineamidine + ATP -> 5'-phosphoribosyl-5-aminoimidazole + ADP + 2 H+ + phosphate  (cytoplasm)
   Genes: A0A0L8RIP2_SACEU
   KEGG R04208; MetaNetX MNXR108734

165. acetolactate synthase, EC 2.2.1.6
   H+ + 2 pyruvate -> 2-acetyllactic acid + CO2  (mitochondrion)
   Genes: (A0A0L8RMZ9_SACEU and A0A0L8RDY9_SACEU) or A0A0L8RDY9_SACEU
   KEGG R00006; MetaNetX MNXR106335

166. acetohydroxy acid isomeroreductase, EC 1.1.1.86
   2-acetyllactic acid + H+ + NADPH -> (R)-2,3-dihydroxy-3-methylbutanoate + NADP(+)  (mitochondrion)
   Genes: A0A0L8RF71_SACEU

167. dihydroxy-acid dehydratase (2,3-dihydroxy-3-methylbutanoate), EC 4.2.1.9
   (R)-2,3-dihydroxy-3-methylbutanoate -> 3-methyl-2-oxobutanoate + H2O  (mitochondrion)
   Genes: A0A0L8RGQ5_SACEU
   KEGG R04441; MetaNetX MNXR97358

168. acetyl-CoA C-acyltransferase (palmitoyl-CoA), EC 2.3.1.16
   3-oxooctadecanoyl-CoA + CoA -> acetyl-CoA + palmitoyl-CoA  (peroxisome)
   Genes: A0A0L8RH01_SACEU
   MetaNetX MNXR95204

169. citrate synthase, peroxisomal, EC 2.3.3.16
   acetyl-CoA + H2O + oxaloacetate -> citrate + CoA + H+  (peroxisome)
   Genes: A0A0L8RMK6_SACEU or A0A0L8RMK6_SACEU
   MetaNetX MNXR96920

170. acetyl-CoA C-acyltransferase (tetracosanoyl-CoA), EC 2.3.1.16
   3-oxohexacosanoyl-CoA + CoA -> acetyl-CoA + tetracosanoyl-CoA  (peroxisome)
   Genes: A0A0L8RH01_SACEU
   MetaNetX MNXR124343

171. acetyl-CoA C-acyltransferase (myristoyl-CoA), EC 2.3.1.16
   3-oxopalmitoyl-CoA + CoA -> acetyl-CoA + myristoyl-CoA  (peroxisome)
   Genes: A0A0L8RH01_SACEU
   KEGG R03991; MetaNetX MNXR95203

172. acetyl-CoA C-acyltransferase (lauroyl-CoA), EC 2.3.1.16
   3-oxotetradecanoyl-CoA + CoA -> acetyl-CoA + lauroyl-CoA  (peroxisome)
   Genes: A0A0L8RH01_SACEU
   KEGG R03858; MetaNetX MNXR95201

173. acetyl-CoA C-acyltransferase (octanoyl-CoA), EC 2.3.1.16
   3-oxodecanoyl-CoA + CoA -> acetyl-CoA + octanoyl-CoA  (peroxisome)
   Genes: A0A0L8RH01_SACEU
   KEGG R03778; MetaNetX MNXR95198

174. acetyl-CoA C-acyltransferase (decanoyl-CoA), EC 2.3.1.16
   3-oxolauroyl-CoA + CoA -> acetyl-CoA + decanoyl-CoA  (peroxisome)
   Genes: A0A0L8RH01_SACEU
   KEGG R04742; MetaNetX MNXR95200

175. acetyl-CoA synthetase nuclear, EC 6.2.1.1
   acetate + ATP + CoA -> acetyl-CoA + AMP + diphosphate  (nucleus)
   Genes: A0A0L8RQA0_SACEU or A0A0L8RF76_SACEU
   KEGG R00235; MetaNetX MNXR95413

176. homocitrate synthase, EC 2.3.3.14
   2-oxoglutarate + acetyl-CoA + H2O -> CoA + H+ + homocitrate  (nucleus)
   Genes: A0A0L8RL97_SACEU or A0A0L8RM32_SACEU
   KEGG R00271; MetaNetX MNXR106445

177. adenosine monophosphate deaminase, EC 3.5.4.6
   AMP + H+ + H2O -> ammonium + IMP  (cytoplasm)
   Genes: A0A0L8RCY2_SACEU
   MetaNetX MNXR95824

178. inosine monophosphate cyclohydrolase, EC 2.1.2.3, 3.5.4.10
   phosphoribosyl-formamido-carboxamide <-> H2O + IMP  (cytoplasm)
   Genes: A0A0L8RE81_SACEU or A0A0L8RE81_SACEU
   KEGG R01127; MetaNetX MNXR100783

179. adenylate kinase, EC 2.7.4.3
   AMP + ATP -> 2 ADP  (cytoplasm)
   Genes: A0A0L8RLA9_SACEU or A0A0L8RNL6_SACEU
   KEGG R00127; MetaNetX MNXR95450

180. adenylosuccinate lyase, EC 4.3.2.2
   adenylo-succinate <-> AMP + fumarate  (cytoplasm)
   Genes: A0A0L8RFN2_SACEU
   KEGG R01083; MetaNetX MNXR95493

181. argininosuccinate lyase, EC 4.3.2.1
   (N(omega)-L-arginino)succinic acid <-> fumarate + L-arginine  (cytoplasm)
   Genes: A0A0L8RI93_SACEU or A0A0L8RIS7_SACEU
   KEGG R01086; MetaNetX MNXR95948

182. fumarase, cytoplasmic, EC 4.2.1.2
   fumarate + H2O <-> (S)-malate  (cytoplasm)
   Genes: A0A0L8R9F5_SACEU
   KEGG R01082; MetaNetX MNXR99705

183. arginase, EC 3.5.3.1
   H2O + L-arginine -> ornithine + urea  (cytoplasm)
   Genes: A0A0L8R9T4_SACEU
   MetaNetX MNXR95945

184. ornithine carbamoyltransferase, EC 2.1.3.3
   carbamoyl phosphate + ornithine -> H+ + L-citrulline + phosphate  (cytoplasm)
   Genes: A0A0L8RGL3_SACEU
   MetaNetX MNXR102137

185. argininosuccinate synthase, EC 6.3.4.5
   ATP + L-aspartate + L-citrulline <-> (N(omega)-L-arginino)succinic acid + AMP + diphosphate + H+  (cytoplasm)
   Genes: A0A0L8RIK0_SACEU
   KEGG R01954; MetaNetX MNXR95949

186. ornithine decarboxylase, EC 4.1.1.17
   H+ + ornithine -> CO2 + putrescine  (cytoplasm)
   Genes: A0A0L8RFL3_SACEU
   MetaNetX MNXR102209

187. mitochondrial alcohol dehydrogenase, EC 1.1.1.1
   acetaldehyde + H+ + NADH -> ethanol + NAD  (mitochondrion)
   Genes: A0A0L8RHR5_SACEU or A0A0L8RHR5_SACEU or A0A0L8RMS4_SACEU or A0A0L8RDA2_SACEU or A0A0L8RKY0_SACEU
   KEGG R00754; MetaNetX MNXR95725

188. aldehyde dehydrogenase (2-methylbutanol, NAD), EC 1.1.1.1
   2-methylbutanal + H+ + NADH -> 2-methylbutanol + NAD  (mitochondrion)
   Genes: A0A0L8RHR5_SACEU or A0A0L8RHR5_SACEU or A0A0L8RMS4_SACEU or A0A0L8RDA2_SACEU or A0A0L8RKY0_SACEU
   MetaNetX MNXR95716

189. aldehyde dehydrogenase (2-phenylethanol, NAD), EC 1.1.1.-, 1.1.1.1, 1.1.1.284
   H+ + NADH + phenylacetaldehyde -> 2-phenylethanol + NAD  (cytoplasm)
   Genes: A0A0L8RHR5_SACEU or A0A0L8RL32_SACEU or A0A0L8RHR5_SACEU or A0A0L8RMS4_SACEU or A0A0L8RDA2_SACEU
   KEGG R02611; MetaNetX MNXR95722

190. aldehyde dehydrogenase (2-phenylethanol, NAD), EC 1.1.1.1
   H+ + NADH + phenylacetaldehyde -> 2-phenylethanol + NAD  (mitochondrion)
   Genes: A0A0L8RHR5_SACEU or A0A0L8RHR5_SACEU or A0A0L8RMS4_SACEU or A0A0L8RDA2_SACEU or A0A0L8RKY0_SACEU
   KEGG R02611; MetaNetX MNXR95722

191. aldehyde dehydrogenase (2-phenylethanol, NADP), EC 1.1.1.2
   H+ + NADPH + phenylacetaldehyde -> 2-phenylethanol + NADP(+)  (cytoplasm)
   Genes: A0A0L8RDZ0_SACEU
   MetaNetX MNXR95723

192. aldehyde dehydrogenase (acetylaldehyde, NAD), EC 1.2.1.5
   acetaldehyde + H2O + NAD -> acetate + 2 H+ + NADH  (mitochondrion)
   Genes: A0A0L8R9Z8_SACEU or A0A0L8RBL6_SACEU or A0A0L8RKK9_SACEU
   KEGG R00710; MetaNetX MNXR95749

193. aldehyde dehydrogenase (indole-3-acetaldehyde, NAD), EC 1.2.1.5
   H2O + indol-3-ylacetaldehyde + NAD -> 2 H+ + indole-3-acetate + NADH  (mitochondrion)
   Genes: A0A0L8R9Z8_SACEU or A0A0L8RBL6_SACEU or A0A0L8RKK9_SACEU
   KEGG R02678; MetaNetX MNXR95744

194. aldehyde dehydrogenase (isoamyl alcohol, NAD), EC 1.1.1.1
   3-methylbutanal + H+ + NADH -> isoamylol + NAD  (mitochondrion)
   Genes: A0A0L8RHR5_SACEU or A0A0L8RHR5_SACEU or A0A0L8RMS4_SACEU or A0A0L8RDA2_SACEU or A0A0L8RKY0_SACEU
   KEGG R05685; MetaNetX MNXR95720

195. aldehyde dehydrogenase (isobutyl alcohol, NAD), EC 1.1.1.1
   H+ + isobutyraldehyde + NADH -> isobutanol + NAD  (mitochondrion)
   Genes: A0A0L8RHR5_SACEU or A0A0L8RHR5_SACEU or A0A0L8RMS4_SACEU or A0A0L8RDA2_SACEU or A0A0L8RKY0_SACEU
   MetaNetX MNXR95718

196. aldehyde dehydrogenase (tryptophol, NAD), EC 1.1.1.1
   H+ + indol-3-ylacetaldehyde + NADH -> NAD + tryptophol  (mitochondrion)
   Genes: A0A0L8RHR5_SACEU or A0A0L8RHR5_SACEU or A0A0L8RMS4_SACEU or A0A0L8RDA2_SACEU or A0A0L8RKY0_SACEU
   KEGG R02679; MetaNetX MNXR95724

197. Aminobutyraldehyde dehydrogenase, EC 1.2.1.5
   4-aminobutanal + H2O + NAD -> gamma-aminobutyrate + 2 H+ + NADH  (mitochondrion)
   Genes: A0A0L8R9Z8_SACEU or A0A0L8RBL6_SACEU or A0A0L8RKK9_SACEU
   KEGG R02549; MetaNetX MNXR95191

198. aspartate kinase, EC 2.7.2.4
   ATP + L-aspartate -> 4-phospho-L-aspartate + ADP  (cytoplasm)
   Genes: A0A0L8RLG6_SACEU
   KEGG R00480; MetaNetX MNXR96085

199. aspartate-semialdehyde dehydrogenase, EC 1.2.1.11
   4-phospho-L-aspartate + H+ + NADPH -> L-aspartate 4-semialdehyde + NADP(+) + phosphate  (cytoplasm)
   Genes: A0A0L8RNF4_SACEU
   KEGG R02291; MetaNetX MNXR96039

200. homoserine dehydrogenase (NADH), EC 1.1.1.3
   H+ + L-aspartate 4-semialdehyde + NADH -> L-homoserine + NAD  (cytoplasm)
   Genes: A0A0L8RGY3_SACEU
   KEGG R01775; MetaNetX MNXR100734

201. homoserine dehydrogenase (NADP), EC 1.1.1.3
   H+ + L-aspartate 4-semialdehyde + NADPH -> L-homoserine + NADP(+)  (cytoplasm)
   Genes: A0A0L8RGY3_SACEU
   KEGG R01775; MetaNetX MNXR100734

202. C-s24 sterol reductase, EC 1.3.1.71
   ergosta-5,7,22,24(28)-tetraen-3beta-ol + H+ + NADPH -> ergosterol + NADP(+)  (endoplasmic reticulum)
   Genes: A0A0L8RJ03_SACEU
   KEGG R05641; MetaNetX MNXR96407

203. CAAX farnesyltransferase, EC 2.5.1.58
   4-hydroxybenzoate + nonaprenyl diphosphate <-> diphosphate + 2 H+ + nonaprenyl 4-hydroxybenzoate  (cytoplasm)
   Genes: A0A0L8RLG5_SACEU and A0A0L8RFS2_SACEU
   KEGG R07273; MetaNetX MNXR110956

204. catalase, EC 1.11.1.6
   2 hydrogen peroxide -> 2 H2O + oxygen  (cytoplasm)
   Genes: A0A0L8RK92_SACEU
   MetaNetX MNXR96455

205. catalase, EC 1.11.1.6
   2 hydrogen peroxide -> 2 H2O + oxygen  (peroxisome)
   Genes: A0A0L8RPJ1_SACEU
   MetaNetX MNXR96455

206. citrate to cis-aconitate(3-), cytoplasmic, EC 4.2.1.3
   citrate <-> cis-aconitate + H2O  (cytoplasm)
   Genes: A0A0L8REX6_SACEU or A0A0L8RGC2_SACEU
   KEGG R01325; MetaNetX MNXR95386

207. cis-aconitate(3-) to isocitrate, EC 4.2.1.3
   cis-aconitate + H2O <-> isocitrate  (cytoplasm)
   Genes: A0A0L8REX6_SACEU or A0A0L8RGC2_SACEU
   MetaNetX MNXR95387

208. cysteine synthase, EC 2.5.1.47, 2.5.1.49
   hydrogen sulfide + O-acetyl-L-serine -> acetate + H+ + L-cysteine  (cytoplasm)
   Genes: A0A0L8REW1_SACEU
   KEGG R00897; MetaNetX MNXR97007

209. formaldehyde dehydrogenase, EC 1.1.1.-, 1.1.1.1, 1.1.1.284
   formaldehyde + glutathione + NAD -> H+ + NADH + S-formylglutathione  (cytoplasm)
   Genes: A0A0L8RL32_SACEU
   MetaNetX MNXR99236

210. hexokinase (D-fructose:ATP), EC 2.7.1.1
   ATP + D-fructose -> ADP + D-fructose 6-phosphate + H+  (cytoplasm)
   Genes: A0A0L8RIF7_SACEU or A0A0L8RF89_SACEU or A0A0L8RL34_SACEU
   KEGG R00760; MetaNetX MNXR106668

211. hexokinase (D-glucose:ATP), EC 2.7.1.1, 2.7.1.2
   ATP + D-glucose -> ADP + D-glucose 6-phosphate + H+  (cytoplasm)
   Genes: A0A0L8RIF7_SACEU or A0A0L8RMG9_SACEU or A0A0L8RPT1_SACEU or A0A0L8RF89_SACEU or A0A0L8RL34_SACEU
   KEGG R00299; MetaNetX MNXR100612

212. myo-inositol-1-phosphate synthase, EC 5.5.1.4
   D-glucose 6-phosphate -> 1D-myo-inositol 1-phosphate  (cytoplasm)
   Genes: A0A0L8RGG3_SACEU
   MetaNetX MNXR101571

213. phosphoglucomutase, EC 5.4.2.2
   D-glucose 6-phosphate <-> D-glucose 1-phosphate  (cytoplasm)
   Genes: A0A0L8RFI3_SACEU or A0A0L8RDC4_SACEU
   KEGG R08639; MetaNetX MNXR102548

214. UTP-glucose-1-phosphate uridylyltransferase, EC 2.7.7.9
   D-glucose 1-phosphate + H+ + UTP <-> diphosphate + UDP-D-glucose  (cytoplasm)
   Genes: A0A0L8RAR8_SACEU or A0A0L8RFY6_SACEU
   KEGG R00289; MetaNetX MNXR100022

215. UDPglucose 4-epimerase, EC 5.1.3.2, 5.1.3.3
   UDP-D-glucose <-> UDP-D-galactose  (cytoplasm)
   Genes: A0A0L8RMS9_SACEU
   MetaNetX MNXR105057

216. hexokinase (D-mannose:ATP), EC 2.7.1.1
   ATP + D-mannose -> ADP + D-mannose 6-phosphate + H+  (cytoplasm)
   Genes: A0A0L8RIF7_SACEU or A0A0L8RF89_SACEU or A0A0L8RL34_SACEU
   KEGG R01326; MetaNetX MNXR95795

217. phosphomannomutase, EC 5.4.2.8
   D-mannose 1-phosphate <-> D-mannose 6-phosphate  (cytoplasm)
   Genes: A0A0L8RJX3_SACEU
   KEGG R01818; MetaNetX MNXR101729

218. isocitrate dehydrogenase (NADP+), peroxisomal, EC 1.1.1.42
   isocitrate + NADP(+) -> 2-oxoglutarate + CO2 + NADPH  (peroxisome)
   Genes: A0A0L8RER2_SACEU or A0A0L8RD82_SACEU or A0A0L8RMC1_SACEU
   KEGG R00267; MetaNetX MNXR100781

219. aspartate transaminase, EC 2.6.1.1
   2-oxoglutarate + L-aspartate <-> L-glutamate + oxaloacetate  (peroxisome)
   Genes: A0A0L8REV9_SACEU
   KEGG R00355; MetaNetX MNXR96079

220. tyrosine transaminase, EC 2.6.1.1
   3-(4-hydroxyphenyl)pyruvate + L-glutamate -> 2-oxoglutarate + L-tyrosine  (peroxisome)
   Genes: A0A0L8REV9_SACEU
   KEGG R00734; MetaNetX MNXR105000

221. L-erythro-4-hydroxyglutamate:2-oxoglutarate aminotransferase, EC 2.6.1.1
   2-oxoglutarate + erythro-4-hydroxy-L-glutamic acid -> 4-hydroxy-2-oxoglutarate + L-glutamate  (peroxisome)
   Genes: A0A0L8REV9_SACEU
   MetaNetX MNXR97908

222. malate dehydrogenase, peroxisomal, EC 1.1.1.37
   (S)-malate + NAD <-> H+ + NADH + oxaloacetate  (peroxisome)
   Genes: A0A0L8RMA9_SACEU
   KEGG R00342; MetaNetX MNXR101439

223. itaconate-CoA ligase (ADP-forming), EC 6.2.1.5
   ATP + CoA + itaconate <-> ADP + itaconyl-CoA + phosphate  (mitochondrion)
   Genes: A0A0L8RJX1_SACEU and A0A0L8RB35_SACEU
   KEGG R02404; MetaNetX MNXR100884

224. L-allo-threonine aldolase, EC 4.1.2.48
   L-allothreonine -> acetaldehyde + L-glycine  (cytoplasm)
   Genes: A0A0L8RK91_SACEU
   KEGG R06171; MetaNetX MNXR104834

225. L-threonine deaminase, EC 4.3.1.17, 4.3.1.19
   L-threonine -> 2-oxobutanoate + ammonium  (cytoplasm)
   Genes: Saccharomyces_eubayanus@Seq_811
   MetaNetX MNXR104714

226. L-threonine deaminase, EC 4.3.1.19
   L-threonine -> 2-oxobutanoate + ammonium  (mitochondrion)
   Genes: A0A0L8RLL0_SACEU
   MetaNetX MNXR104714

227. 2-aceto-2-hydroxybutanoate synthase, EC 2.2.1.6
   2-oxobutanoate + H+ + pyruvate -> (S)-2-acetyl-2-hydroxybutanoate + CO2  (mitochondrion)
   Genes: (A0A0L8RMZ9_SACEU and A0A0L8RDY9_SACEU) or A0A0L8RDY9_SACEU
   KEGG R08648; MetaNetX MNXR95260

228. ketol-acid reductoisomerase (2-aceto-2-hydroxybutanoate), EC 1.1.1.86
   (S)-2-acetyl-2-hydroxybutanoate + H+ + NADPH -> (2R,3R)-2,3-dihydroxy-3-methylpentanoate + NADP(+)  (mitochondrion)
   Genes: A0A0L8RF71_SACEU
   MetaNetX MNXR100902

229. dihydroxy-acid dehydratase (2,3-dihydroxy-3-methylpentanoate), EC 4.2.1.9
   (2R,3R)-2,3-dihydroxy-3-methylpentanoate -> (S)-3-methyl-2-oxopentanoate + H2O  (mitochondrion)
   Genes: A0A0L8RGQ5_SACEU
   KEGG R05070; MetaNetX MNXR97359

230. lanosterol synthase, EC 5.4.99.7
   (S)-2,3-epoxysqualene -> lanosterol  (cytoplasm)
   Genes: A0A0L8RJ09_SACEU
   KEGG R03199; MetaNetX MNXR101117

231. cytochrome P450 lanosterol 14-alpha-demethylase (NADP), EC 1.14.13.70, 1.6.2.4
   2 H+ + lanosterol + 3 NADPH + 3 oxygen -> 4,4-dimethyl-5alpha-cholesta-8,14,24-trien-3beta-ol + formate + 4 H2O + 3 NADP(+)  (cytoplasm)
   Genes: A0A0L8RBD7_SACEU and A0A0L8RI31_SACEU
   KEGG R05640; MetaNetX MNXR109729

232. C-14 sterol reductase, EC 1.3.1.70
   4,4-dimethyl-5alpha-cholesta-8,14,24-trien-3beta-ol + H+ + NADPH -> 14-demethyllanosterol + NADP(+)  (cytoplasm)
   Genes: A0A0L8RBT3_SACEU
   KEGG R05639; MetaNetX MNXR109728

233. C-4 sterol methyl oxidase (4,4-dimethylzymosterol), EC 1.14.13.72
   14-demethyllanosterol + 3 H+ + 3 NADPH + 3 oxygen -> 4beta-methylzymosterol-4alpha-carboxylic acid + 4 H2O + 3 NADP(+)  (cytoplasm)
   Genes: A0A0L8RJD9_SACEU
   KEGG R07509; MetaNetX MNXR111130

234. C-3 sterol dehydrogenase (4-methylzymosterol), EC 1.1.1.170
   4beta-methylzymosterol-4alpha-carboxylic acid + NAD -> 3-dehydro-4-methylzymosterol + CO2 + H+ + NADH  (cytoplasm)
   Genes: A0A0L8RJ83_SACEU
   MetaNetX MNXR128630

235. C-3 sterol keto reductase (4-methylzymosterol), EC 1.1.1.270
   3-dehydro-4-methylzymosterol + H+ + NADPH -> 4alpha-methylzymosterol + NADP(+)  (cytoplasm)
   Genes: A0A0L8RF24_SACEU
   KEGG R07495; MetaNetX MNXR111123

236. C-4 methyl sterol oxidase, EC 1.14.13.72
   4alpha-methylzymosterol + H+ + NADPH + oxygen -> H2O + NADP(+) + zymosterol intermediate 1a  (cytoplasm)
   Genes: A0A0L8RJD9_SACEU
   MetaNetX MNXR128521

237. C-4 methyl sterol oxidase, EC 1.14.13.72
   H+ + NADPH + oxygen + zymosterol intermediate 1a -> 2 H2O + NADP(+) + zymosterol intermediate 1b  (cytoplasm)
   Genes: A0A0L8RJD9_SACEU
   MetaNetX MNXR128522

238. C-4 methyl sterol oxidase, EC 1.14.13.72
   H+ + NADPH + oxygen + zymosterol intermediate 1b -> H2O + NADP(+) + zymosterol intermediate 1c  (cytoplasm)
   Genes: A0A0L8RJD9_SACEU

239. malonyl-CoA-ACP transacylase, EC 2.3.1.39
   malonyl-CoA + ACP1 <-> carboxyacetyl-ACP + CoA  (mitochondrion)
   Genes: A0A0L8RFD4_SACEU and A0A0L8RBA3_SACEU
   KEGG R01626; MetaNetX MNXR101421

240. nucleoside diphosphate kinase, EC 2.7.4.6
   ATP + dADP -> ADP + dATP  (cytoplasm)
   Genes: A0A0L8RFN4_SACEU
   KEGG R01137; MetaNetX MNXR101940

241. nucleoside diphosphate kinase, EC 2.7.4.6
   ATP + dCDP -> ADP + dCTP  (cytoplasm)
   Genes: A0A0L8RFN4_SACEU
   KEGG R02326; MetaNetX MNXR101939

242. nucleoside diphosphate kinase, EC 2.7.4.6
   ATP + dGDP -> ADP + dGTP  (cytoplasm)
   Genes: A0A0L8RFN4_SACEU
   KEGG R01857; MetaNetX MNXR96118

243. nucleoside diphosphate kinase, EC 2.7.4.6
   ATP + dTDP -> ADP + dTTP  (cytoplasm)
   Genes: A0A0L8RFN4_SACEU
   KEGG R02093; MetaNetX MNXR101937

244. nucleoside diphosphate kinase, EC 2.7.4.6
   ATP + GDP -> ADP + GTP  (cytoplasm)
   Genes: A0A0L8RFN4_SACEU
   KEGG R00330; MetaNetX MNXR96119

245. nucleoside diphosphate kinase, EC 2.7.4.6
   ATP + IDP -> ADP + ITP  (cytoplasm)
   Genes: A0A0L8RFN4_SACEU
   KEGG R00722; MetaNetX MNXR101941

246. nucleoside diphosphate kinase, EC 2.7.4.6
   ATP + dIDP <-> ADP + dITP  (cytoplasm)
   Genes: A0A0L8RFN4_SACEU
   KEGG R03530; MetaNetX MNXR101934

247. nucleoside diphosphate kinase, EC 2.7.4.6
   ATP + dUDP <-> ADP + dUTP  (cytoplasm)
   Genes: A0A0L8RFN4_SACEU
   KEGG R02331; MetaNetX MNXR101938

248. nucleoside-diphosphate kinase (ATP:UDP), EC 2.7.4.6
   ATP + UDP -> ADP + UTP  (cytoplasm)
   Genes: A0A0L8RFN4_SACEU
   KEGG R00156; MetaNetX MNXR101935

249. UDP-N-acetylglucosamine diphosphorylase, EC 2.7.7.23
   H+ + N-acetyl-alpha-D-glucosamine 1-phosphate + UTP <-> diphosphate + UDP-N-acetyl-alpha-D-glucosamine  (cytoplasm)
   Genes: A0A0L8RLF7_SACEU
   KEGG R00416; MetaNetX MNXR106519

250. phosphoacetylglucosamine mutase, EC 5.4.2.3
   N-acetyl-D-glucosamine 6-phosphate <-> N-acetyl-alpha-D-glucosamine 1-phosphate  (cytoplasm)
   Genes: A0A0L8RL55_SACEU
   KEGG R08193; MetaNetX MNXR111765

251. phosphoribosyl amino imidazolesuccinocarbozamide synthetase, EC 6.3.2.6
   ATP + L-aspartate + phosphoribosyl-carboxy-aminoimidazole -> 5'-phosphoribosyl-4-(N-succinocarboxamide)-5-aminoimidazole + ADP + H+ + phosphate  (cytoplasm)
   Genes: A0A0L8RPJ8_SACEU
   KEGG R04591; MetaNetX MNXR108987

252. adenylosuccinate lyase (AICAR), EC 4.3.2.2
   5'-phosphoribosyl-4-(N-succinocarboxamide)-5-aminoimidazole -> AICAR + fumarate  (cytoplasm)
   Genes: A0A0L8RFN2_SACEU
   KEGG R04559; MetaNetX MNXR108966

253. phosphoribosylaminoimidazolecarboxamide formyltransferase, EC 2.1.2.3, 3.5.4.10
   10-formyl-THF + AICAR <-> phosphoribosyl-formamido-carboxamide + THF  (cytoplasm)
   Genes: A0A0L8RE81_SACEU or A0A0L8RE81_SACEU
   KEGG R04560; MetaNetX MNXR95639

254. proline oxidase (NAD), EC 1.5.5.2
   FAD + L-proline -> 1-pyrroline-5-carboxylate + FADH2  (mitochondrion)
   Genes: A0A0L8REI8_SACEU
   MetaNetX MNXR103187

255. pyruvate dehydrogenase, EC 1.2.4.1, 1.8.1.4, 2.3.1.12
   CoA + NAD + pyruvate -> acetyl-CoA + CO2 + NADH  (mitochondrion)
   Genes: A0A0L8RMJ2_SACEU and A0A0L8RNA7_SACEU and A0A0L8RKX5_SACEU and A0A0L8RD00_SACEU
   KEGG R00209; MetaNetX MNXR102425

256. squalene epoxidase (NAD), EC 1.14.14.17
   H+ + NADH + oxygen + squalene -> (S)-2,3-epoxysqualene + H2O + NAD  (endoplasmic reticulum)
   Genes: A0A0L8RJN1_SACEU
   MetaNetX MNXR104528

257. squalene epoxidase (NADP), EC 1.14.14.17
   H+ + NADPH + oxygen + squalene -> (S)-2,3-epoxysqualene + H2O + NADP(+)  (endoplasmic reticulum)
   Genes: A0A0L8RJN1_SACEU
   KEGG R02874; MetaNetX MNXR104447

258. sulfate adenylyltransferase, EC 2.7.7.4
   ATP + H+ + sulphate -> 5'-adenylyl sulfate + diphosphate  (cytoplasm)
   Genes: A0A0L8RGN5_SACEU
   KEGG R00529; MetaNetX MNXR104240

259. tetrahydrofolate aminomethyltransferase, EC 1.4.4.2, 1.8.1.4, 2.1.2.10
   5,10-methenyl-THF + H2O -> 5-formyltetrahydrofolic acid + H+  (mitochondrion)
   Genes: A0A0L8RPE1_SACEU and A0A0L8RNY4_SACEU and A0A0L8RKX5_SACEU and A0A0L8RDK2_SACEU
   MetaNetX MNXR99614

260. threonine aldolase, EC 4.1.2.48
   L-threonine -> acetaldehyde + L-glycine  (cytoplasm)
   Genes: A0A0L8RK91_SACEU
   KEGG R00751; MetaNetX MNXR104833

261. 3-oxoacyl-ACP reductase (3-hydroxybutanoyl-ACP), EC 1.1.1.100
   H+ + NADPH + acetoacetyl-ACP -> NADP(+) + 3-hydroxybutanoyl-ACP  (mitochondrion)
   Genes: A0A0L8RGE2_SACEU

262. 3-oxoacyl-ACP reductase (3-hydroxyhexanoyl-ACP), EC 1.1.1.100
   H+ + NADPH + 3-oxo-hexanoyl-ACP -> NADP(+) + 3-hydroxyhexanoyl-ACP  (mitochondrion)
   Genes: A0A0L8RGE2_SACEU

263. 3-oxoacyl-ACP reductase (3-hydroxyoctanoyl-ACP), EC 1.1.1.100
   H+ + NADPH + 3-oxo-octanoyl-ACP -> NADP(+) + 3-hydroxyoctanoyl-ACP  (mitochondrion)
   Genes: A0A0L8RGE2_SACEU

264. acetyl-CoA C-acyltransferase (acetyl-CoA), EC 2.3.1.16
   CoA + acetoacetyl-CoA -> 2 acetyl-CoA  (peroxisome)
   Genes: A0A0L8RH01_SACEU
   MetaNetX MNXR95194

265. acetyl-CoA C-acyltransferase (butanoyl-CoA), EC 2.3.1.16
   CoA + 3-oxohexanoyl-CoA -> acetyl-CoA + butanoyl-CoA  (peroxisome)
   Genes: A0A0L8RH01_SACEU

266. acetyl-CoA C-acyltransferase (hexanoyl-CoA), EC 2.3.1.16
   CoA + 3-oxooctanoyl-CoA -> acetyl-CoA + hexanoyl-CoA  (peroxisome)
   Genes: A0A0L8RH01_SACEU

267. acetyl-CoA C-acyltransferase (stearoyl-CoA), EC 2.3.1.16
   CoA + 3-oxoicosanoyl-CoA -> acetyl-CoA + stearoyl-CoA  (peroxisome)
   Genes: A0A0L8RH01_SACEU

268. acetyl-CoA C-acyltransferase (icosanoyl-CoA), EC 2.3.1.16
   CoA + 3-oxodocosanoyl-CoA -> acetyl-CoA + icosanoyl-CoA  (peroxisome)
   Genes: A0A0L8RH01_SACEU

269. acetyl-CoA C-acyltransferase (docosanoyl-CoA), EC 2.3.1.16
   CoA + 3-oxotetracosanoyl-CoA -> acetyl-CoA + docosanoyl-CoA  (peroxisome)
   Genes: A0A0L8RH01_SACEU

270. acetyl-CoA C-acyltransferase (cis-tetradec-7-enoyl-CoA), EC 2.3.1.16
   CoA + 3-oxo-cis-hexadec-9-enoyl-CoA -> acetyl-CoA + cis-tetradec-7-enoyl-CoA  (peroxisome)
   Genes: A0A0L8RH01_SACEU

271. acetyl-CoA C-acyltransferase (cis-dodec-5-enoyl-CoA), EC 2.3.1.16
   CoA + 3-oxo-cis-tetradec-7-enoyl-CoA -> acetyl-CoA + cis-dodec-5-enoyl-CoA  (peroxisome)
   Genes: A0A0L8RH01_SACEU

272. acetyl-CoA C-acyltransferase (cis-dec-3-enoyl-CoA), EC 2.3.1.16
   CoA + 3-oxo-cis-dodec-5-enoyl-CoA -> acetyl-CoA + cis-dec-3-enoyl-CoA  (peroxisome)
   Genes: A0A0L8RH01_SACEU

273. acetyl-CoA C-acyltransferase (cis-hexadec-7-enoyl-CoA), EC 2.3.1.16
   CoA + 3-oxo-cis-octadec-9-enoyl-CoA -> acetyl-CoA + cis-hexadec-7-enoyl-CoA  (peroxisome)
   Genes: A0A0L8RH01_SACEU

274. acetyl-CoA C-acyltransferase (cis-tetradec-5-enoyl-CoA), EC 2.3.1.16
   CoA + 3-oxo-cis-hexadec-7-enoyl-CoA -> acetyl-CoA + cis-tetradec-5-enoyl-CoA  (peroxisome)
   Genes: A0A0L8RH01_SACEU

275. acetyl-CoA C-acyltransferase (cis-dodec-3-enoyl-CoA), EC 2.3.1.16
   CoA + 3-oxo-cis-tetradec-5-enoyl-CoA -> acetyl-CoA + cis-dodec-3-enoyl-CoA  (peroxisome)
   Genes: A0A0L8RH01_SACEU